Organism: Durio zibethinus
Source: MapMan bin assignment (PLAZA 5.0)

Genes assigned to this bin (5):
Duzib114G0930, Duzib084G0636, Duzib068G1239, Duzib138G0200, Duzib133G0430

MapMan bin: Cytoskeleton organisation > microtubular network > Kinesin microtubule-based motor protein activities > motor protein (Kinesin-U)
Identifier: 20.1.3.13
Parent bin: Cytoskeleton organisation > microtubular network > Kinesin microtubule-based motor protein activities
